Glycolysis/gluconeogenesis in Alistipes finegoldii DSM 17242
Subsystem of AGORA2 Alistipes finegoldii DSM 17242, a genome-scale metabolic model of Alistipes finegoldii DSM 17242, version 2.01. It holds 22 reactions and 26 genes.

1. Enolase (ENO), EC 4.2.1.11
   D-Glycerate 2-phosphate <=> H2O + Phosphoenolpyruvate  (cytosol)
   Genes: 679935.3.995_3.peg

2. Pyruvate Kinase (PYK), EC 2.7.1.40
   ADP + H+ + Phosphoenolpyruvate => ATP + Pyruvate  (cytosol)
   Genes: 679935.3.130_36.peg

3. Pyruvate,phosphate dikinase. (PPDK), EC 2.7.9.1
   ATP + phosphate + Pyruvate => AMP + H+ + Phosphoenolpyruvate + Diphosphate  (cytosol)
   Genes: g.27343.CDS.636

4. phosphoenolpyruvate synthase (PPS), EC 2.7.9.2
   ATP + H2O + Pyruvate => AMP + 2 H+ + Phosphoenolpyruvate + phosphate  (cytosol)
   Genes: g.27343.CDS.1715

5. fructose-1-phosphate kinase (FRUK), EC 2.7.1.56
   ATP + D-Fructose 1-phosphate => ADP + D-Fructose 1,6-bisphosphate + H+  (cytosol)
   Genes: g.27343.CDS.2319

6. Fructose-Bisphosphate Aldolase (FBA), EC 4.1.2.13
   D-Fructose 1,6-bisphosphate <=> Dihydroxyacetone phosphate + Glyceraldehyde 3-phosphate  (cytosol)
   Genes: 679935.3.1108_5.peg or 679935.3.3161_4.peg

7. Triose-Phosphate Isomerase (TPI), EC 5.3.1.1
   Dihydroxyacetone phosphate <=> Glyceraldehyde 3-phosphate  (cytosol)
   Genes: 679935.3.1704_45.peg

8. Glyceraldehyde-3-Phosphate Dehydrogenase (GAPD), EC 1.2.1.12, 1.2.1.59
   Glyceraldehyde 3-phosphate + NAD+ + phosphate <=> 3-Phospho-D-glyceroyl phosphate + H+ + NADH  (cytosol)
   Genes: 679935.3.573_11.peg

9. Diphosphoglyceromutase (DPGM), EC 5.4.2.4
   3-Phospho-D-glyceroyl phosphate <=> 2,3-bisphosphonato-D-glycerate(5-) + H+  (cytosol)
   Genes: g.27343.CDS.3124

10. Phosphoglycerate Kinase (PGK), EC 2.7.2.3
   3-Phospho-D-glycerate + ATP <=> 3-Phospho-D-glyceroyl phosphate + ADP  (cytosol)
   Genes: 679935.3.1428_30.peg

11. aldose 1-epimerase (glucose), reversible (GALM1r), EC 5.1.3.3
   beta D-glucose <=> D-glucose  (cytosol)
   Genes: g.27343.CDS.2535

12. Hexokinase (D-Glucose:ATP) (HEX1), EC 2.7.1.1, 2.7.1.2
   ATP + D-glucose => ADP + D-Glucose 6-phosphate + H+  (cytosol)
   Genes: 679935.3.peg.1209 or 679935.3.peg.2490

13. alpha-D-Glucose 6-phosphate ketol-isomerase (G6PI), EC 5.3.1.9
   D-Glucose 6-phosphate <=> beta-D-glucose 6-phosphate  (cytosol)
   Genes: g.27343.CDS.1290

14. beta-D-Glucose 6-phosphate ketol-isomerase (G6PI3), EC 5.3.1.9
   beta-D-glucose 6-phosphate <=> D-Fructose 6-phosphate  (cytosol)
   Genes: g.27343.CDS.1290

15. Phosphofructokinase (PFK), EC 2.7.1.11
   ATP + D-Fructose 6-phosphate => ADP + D-Fructose 1,6-bisphosphate + H+  (cytosol)
   Genes: 679935.3.2138_22.peg or 679935.3.2833_22.peg

16. Glucose-6-Phosphate Isomerase (PGI), EC 5.3.1.9
   D-Glucose 6-phosphate <=> D-Fructose 6-phosphate  (cytosol)
   Genes: 679935.3.1906_27.peg

17. phosphoglucomutase (PGMT2), EC 5.4.2.2
   beta D-Glucose 1-phosphate <=> beta-D-glucose 6-phosphate  (cytosol)
   Genes: g.27343.CDS.2936 or g.27343.CDS.2936

18. Phosphoglucomutase (PGMT), EC 5.4.2.2, 5.4.2.5, 5.4.2.8
   D-Glucose 1-phosphate <=> D-Glucose 6-phosphate  (cytosol)
   Genes: g.27343.CDS.2936

19. ATPD-glucose 6-phosphotransferase (HEXb), EC 2.7.1.1
   ATP + beta D-glucose => ADP + beta-D-glucose 6-phosphate + H+  (cytosol)
   Genes: g.27343.CDS.2596 or g.27343.CDS.1544

20. pyruvate dehydrogenase (dihydrolipoamide dehydrogenase) (PDHc), EC 1.8.1.4
   dihydrolipoamide + NAD+ => H+ + lipoamide + NADH  (cytosol)
   Genes: g.27343.CDS.3137 or g.27343.CDS.3137

21. Phosphofructokinase (PFK_2), EC 2.7.1.11
   ATP + D-Tagatose 6-phosphate => ADP + H+ + D-Tagatose 1,6-biphosphate  (cytosol)
   Genes: (g.27343.CDS.2817 or g.27343.CDS.2860) or g.27343.CDS.635 or g.27343.CDS.2319

22. Phosphoglycerate Mutase (PGM), EC 5.4.2.1, 5.4.2.11, 5.4.2.12
   D-Glycerate 2-phosphate <=> 3-Phospho-D-glycerate  (cytosol)
   Genes: 679935.3.3159_33.peg